Pyridoxal 5'-phosphate salvage in Anaeromyces robustus

Class: Cofactor metabolism. Proteins placed by automatic annotation (unreviewed entries).

Other members. Genes: BCR32DRAFT_274917 (A0A1Y1XMK1)
